MapMan bin: Phytohormone action > auxin > transport > polar auxin transport system
Species: Spirodela polyrhiza
Database: MapMan bin assignment (MapMan store resource 545)
Identifier: 11.2.4.1
Parent bin: Phytohormone action > auxin > transport
Child terms with annotated genes: Phytohormone action > auxin > transport > polar auxin transport system > auxin transporter (PIN) (5); Phytohormone action > auxin > transport > polar auxin transport system > regulatory protein kinase (PINOID) (2); Phytohormone action > auxin > transport > polar auxin transport system > regulatory protein (BIG) (1)

Phytohormone action > auxin > transport > polar auxin transport system > auxin transporter (PIN) (5):
- spipo0g0150000
- spipo4g0091500
- spipo19g0020700
- spipo15g0027400
- spipo3g0023400

Phytohormone action > auxin > transport > polar auxin transport system > regulatory protein kinase (PINOID) (2):
spipo8g0027400, spipo32g0011800

Phytohormone action > auxin > transport > polar auxin transport system > regulatory protein (BIG) (1):
spipo25g0018300
